Pathway: Carbon fixation pathways in prokaryotes - Pseudomonas thivervalensis
KEGG pathway pthv00720
Organism: Pseudomonas thivervalensis (Prokaryotes > Bacteria > other Gammaproteobacteria > Pseudomonas)
Projected from a reference pathway through KEGG orthologs, so not all of it need apply to this organism.
Only part of this genome's gene assignments is listed here.
Class: Metabolism > Energy metabolism

Reactions:
Acetyl-CoA => Malonyl-CoA. ATP + Acetyl-CoA + HCO3- <=> ADP + Orthophosphate + Malonyl-CoA (R00742, EC 6.4.1.2). Catalysed by acetyl-CoA carboxylase, biotin carboxylase subunit: accC (CE140_16360); acetyl-CoA carboxylase biotin carboxyl carrier protein: accB (CE140_16355).
Succinate <=> Fumarate. Quinone + Succinate <=> Hydroquinone + Fumarate (R02164, EC 1.3.5.1). Catalysed by succinate dehydrogenase iron-sulfur subunit: sdhB (CE140_20020); succinate dehydrogenase cytochrome b subunit: sdhC (CE140_20035); succinate dehydrogenase membrane anchor subunit: sdhD (CE140_20030).
Acetoacetyl-CoA => Acetyl-CoA. 2 Acetyl-CoA <=> CoA + Acetoacetyl-CoA (R00238, EC 2.3.1.9). Catalysed by acetyl-CoA C-acetyltransferase: CE140_16260.
Pyruvate => Oxaloacetate. ATP + Pyruvate + HCO3- <=> ADP + Orthophosphate + Oxaloacetate (R00344, EC 6.4.1.1). Catalysed by pyruvate carboxylase subunit B: oadA (CE140_28165).
Isocitrate => cis-Aconitate. Isocitrate <=> cis-Aconitate + H2O (R01900, EC 4.2.1.3). Catalysed by aconitate hydratase 2 / 2-methylisocitrate dehydratase: acnB (CE140_03220); aconitate hydratase A / 2-methylisocitrate dehydratase: acnA (CE140_10625).
cis-Aconitate => Citrate. Citrate <=> cis-Aconitate + H2O (R01325, EC 4.2.1.3). Catalysed by aconitate hydratase 2 / 2-methylisocitrate dehydratase: acnB; aconitate hydratase A / 2-methylisocitrate dehydratase: acnA.
5,10-Methylenetetrahydrofolate => 5-Methyltetrahydrofolate. 5-Methyltetrahydrofolate + NAD+ <=> 5,10-Methylenetetrahydrofolate + NADH + H+ (R07168, EC 1.5.1.54). Catalysed by methylenetetrahydrofolate reductase (NADH): metF (CE140_26435).
Acetyl-CoA <=> Acetyl phosphate. Acetyl-CoA + Orthophosphate <=> CoA + Acetyl phosphate (R00230, EC 2.3.1.8). Catalysed by phosphate acetyltransferase: CE140_23120.
